Nucleocytoplasmic transport - Sulfuracidifex tepidarius
KEGG pathway step03013
Organism: Sulfuracidifex tepidarius (Prokaryotes > Archaea > Thermoproteota > Sulfuracidifex)
Derived from the reference map by orthology, which does not show that the pathway is active here.
Class: Genetic Information Processing > Translation

## Genes
- IC006_1837: Elongation factor 1-alpha [K03231]
- IC006_2604: Elongation factor 1-alpha [K03231]
- IC006_2762: hypothetical protein [K07562]
